Organism: Anthoceros agrestis
Source: MapMan bin assignment (PLAZA 5.0)

Genes assigned to this bin (1):
- AagrBONN_evm.TU.Sc2ySwM_117.2751

MapMan bin: Protein homeostasis > ubiquitin-proteasome system > N-degron pathways > Arg/N-degron pathway > N-terminal modification > arginyl-tRNA-protein transferase (ATE)
Identifier: 19.2.1.2.1.2
Parent bin: Protein homeostasis > ubiquitin-proteasome system > N-degron pathways > Arg/N-degron pathway > N-terminal modification
